Organism: Zea mays Ki3
Source: MaizeGDB_E2P2_Ki3 E2P2 pathway table (computationally predicted pathway/genome database)

Reaction steps:
1. β-D-fructofuranose 1,6-bisphosphate => hamamelose-2^1,5-bisphosphate
   no enzyme is linked to this step in the database
2. hamamelose-2^1,5-bisphosphate + 2 H2O => hamamelose + 2 phosphate
   no enzyme is linked to this step in the database
3. hamamelose => 2-carboxy-D-arabinitol
   no enzyme is linked to this step in the database
4. H2O + 2-carboxy-D-arabinitol 1-phosphate => phosphate + 2-carboxy-D-arabinitol (EC 3.1.3.63)
   enzyme: 2-carboxy-D-arabinitol-1-phosphatase, encoded by Zm00029ab203820

Genes (1): Zm00029ab203820

This is the pathway CA1P biosynthesis

Identifier: PWYQT-4433
Synonyms: 2-carboxy-D-arabinitol 1-phosphate biosynthesis
Pathway class: Sugar Derivative Biosynthesis

Summary (from the reference record of this pathway):
General Information: 2-carboxy-D-arabinitol 1-phosphate (CA1P) limits photosynthetic CO2 assimilation at low light because it is a potent, naturally occurring inhibitor of Rubisco (ribulose-1,5-bisphosphate carboxylase/oxygenase; see Calvin-Benson-Bassham cycle). Indeed, Rubisco is only active when an essential lysine residue within the large subunit is carbamylated with CO2 followed by coordination of Mg2+ to form a ternary complex at the catalytic site [PMID 11848907]. CA1P is a naturally occurring analogue of the transition-state of the carboxylase reaction. Its tight binding to the active site of carbamylated Rubisco inhibits the enzyme's catalytic activity [PMID 16593807]. CA1P is important in the diurnal regulation of photosynthesis, particularly during periods of low irradiance or darkness. On transition from dark to light, Rubisco activase promotes the release of CA1P from the catalytic site of Rubisco, and free CA1P is rendered noninhibitory by the action of a light-activated CA1P-phosphatase. CA1P has been shown to be synthesized in a variety of plant species including Arabidopsis thaliana [PMID 16668153] but its biosynthetic pathway has only been determined by radiotracer experiments [PMID 16669073, 11917127] and no enzymes of this biosynthetic process have been characterized.
